Organism: Zea mays Oh43
Source: MaizeGDB_E2P2_Oh43 E2P2 pathway table (computationally predicted pathway/genome database)

Steps:
1. S-adenosyl-L-methionine + L-selenomethionine => S-adenosyl-L-homocysteine + Se-methyl-Se-L-methionine (EC 2.1.1.12)
   enzyme: methionine S-methyltransferase, encoded by Zm00039ab363980
2. Se-methyl-Se-L-methionine + H+ => dimethylselenopropanoate-amine + CO2 (EC 4.1.1.-)
   no enzyme is linked to this step in the database
3. dimethylselenopropanoate-amine + dioxygen + H2O => 3-dimethylselenopropionaldehyde + ammonium + hydrogen peroxide (EC 1.4.3.-)
   no enzyme is linked to this step in the database
4. 3-dimethylselenopropionaldehyde + an oxidized electron carrier + H2O => dimethylselenoniopropanoate + a reduced two electron carrier + H+ (EC 1.2.-.-)
   no enzyme is linked to this step in the database
5. dimethylselenoniopropanoate => dimethyl selenide + acrylate + H+ (EC 4.4.1.-)
   no enzyme is linked to this step in the database

Genes (1): Zm00039ab363980

This is the pathway seleno-amino acid detoxification and volatilization II

Identifier: PWY-6935
Synonyms: Se volatilization II; Se-compound volatilization II; selenium compound volatilization II; Se-amino acid detoxification and volatilization II; dimethyl selenide biosynthesis II; seleno-amino acid detoxification and volatilization via DMSeP
Pathway class: Seleno-Amino Acid Detoxification
Linked pathways: L-selenomethionine -> seleno-amino acid detoxification and volatilization I -> seleno-amino acid biosynthesis (plants)
Expected taxonomic range: Viridiplantae
Expected taxonomic range: Viridiplantae
References: PMID 10759525, 15012198, 14748935, 19309459, 19800657, 21628258, 19656903, 12376649, 10889264

Summary (from the reference record of this pathway):
General Background Selenium is an essential micronutrient for animals and humans but has not yet been proven to be an essential micronutrient for land plants [PMID 11683552, 16307305]. There is evidence, however, of Chlamydomonas proteins that contains a selenocysteine residue suggesting that algal species might also require Se0 [PMID 17105189, 12110581]. The health requirement of Se0 for humans and animals can be met by crops and forage plants that contain selenocompounds. Helianthus annuus among the oilseed crops was shown to be a good source for this micronutrient [PMID 15012198]. In addition, there is evidence that certain seleno-compounds, including selenomethionine, have anti-carcinogenic properties [PMID 14748935]. Despite its importance as a micronutrient, higher concentrations of Se0 are toxic to humans, other animals, and plants largely because transporters and enzymes involved in sulfur and sulfo-compound metabolism can often erroneously substitute Se0 for sulfur and can misincorporate seleno-amino acids into proteins [PMID 21913064, 12753978, 16661781]. In general, plants take up both selenate and selenite from soil. A series of reduction steps converts selenate to selenide / hydrogen selenide and this is assimilated into the seleno-amino acids selenocysteine and selenomethionine [PMID 19309459]. In Se accumulator plants, these seleno-amino acids may be modified to create organic seleno-compounds for storage. Seasonal weeds like Silene gallica and Avena sterilis ludoviciana along with perennial weeds like Cirsium arvense employ this strategy and accumulate high amounts of Se0 [PMID 19800657]. Se accumulation can help to protect plants against attacks by prairie dogs, insects, and fungi (see refs in [PMID 21628258]). Other plants, like Arabidopsis thaliana col generate seleno-compounds as well, but rather than storing them, they transform them into less toxic volatile compounds such as dimethyl selenide (DMSe) that can then be released from the plants [PMID 10759525]. This process is also called phytovolatilization [PMID 19656903]. While these strategies directly benefit the plants that employ them, they can also be put to use for the phytoremediation of seleniferous soils that contain dangerously high amounts of Se0. Numerous insights into endogenous seleno-compound metabolism in plants have been gained through efforts to engineer plants that show improved selenium phytoremediation abilities [PMID 15005814, 19800657, 19893365, 17445958, 10759525]. About This Pathway To reduce the risk of misincorporating selenomethionine into proteins, this compound can be methylated to form the non-coding seleno-amino acid Se-methyl-Se-methionine. Some Se hyperaccumulating plants may sequester this compound. Both Se-non-accumulators and accumulators may also further metabolize Se-methyl-Se-methionine to produce the volatile dimethyl selenide. This could occur in at least two manners. Many plants, such as Arabidopsis, may simply break down Se-methyl-Se-methionine in a one-step process that could be based on chemical decomposition or enzyme catalysis [PMID 12376649]. However, as depicted in this pathway, halophytic species likely produce dimethyl selenide through a four-step process that mimics their dimethylsulfoniopropionate (DMSP) biosynthesis pathway. In Brassica juncea the intermediate compound dimethylselenoniopropionate serves as an excellent precursor for dimethyl selenide production [PMID 10759525]. Moreover, there is evidence that Spartina alterniflora produces dimethylselenoniopropionate when grown in the presence of elevated levels of selenate, providing further support for this biosynthetic route in planta. The Spartina enzymes shown to function in DMSP biosynthesis [PMID 10889264] may perform analogous functions in DMSeP production.
